One subsystem of AGORA2 Helicobacter apodemus SCJK1, a genome-scale metabolic model of Helicobacter apodemus SCJK1, version 2.01: 4 reactions and 3 genes.
Reactions are grouped by the subsystem they have in other AGORA2 strains.

1. inositol 2 dehydrogenase, EC 1.1.1.18
   myo-inositol + NAD+ => 2-Inosose + H+ + NADH  (cytoplasm)
   Genes: CDV25_RS01335

2. 2-Inosose dehydratase, EC 4.2.1.44
   2-Inosose => D-2,3-Diketo 4-deoxy-epi-inositol + H2O  (cytoplasm)
   Genes: CDV25_RS06525

3. D-2,3-Diketo 4-deoxy-epi-inositol dehydratase, EC 3.7.1
   D-2,3-Diketo 4-deoxy-epi-inositol + H2O => 2-deoxy-5-keto-D-gluconic acid + H+  (cytoplasm)
   Genes: CDV25_RS06530

4. D-2,3-Dikety 4-deoxy-epi-inisitol dehydratase, EC 3.7.1.22
   D-2,3-Diketo 4-deoxy-epi-inositol + H2O => 5-Deoxy glucuronic acid + H+  (cytoplasm)
   Genes: CDV25_RS06530

Genes: CDV25_RS06525, CDV25_RS06530, CDV25_RS01335

Subsystem: Inositol phosphate metabolism